Protein homeostasis > ubiquitin-proteasome system > ubiquitin-fold protein conjugation > Cullin-based ubiquitylation complexes > SKP1-CUL1-FBX (SCF) E3 ubiquitin ligase complexes > F-BOX substrate adaptor activities > substrate adaptor (RAE-like)
Olea europaea, MapMan bin assignment (PLAZA 5.0)

Identifier: 19.2.2.8.1.4.4
Parent bin: Protein homeostasis > ubiquitin-proteasome system > ubiquitin-fold protein conjugation > Cullin-based ubiquitylation complexes > SKP1-CUL1-FBX (SCF) E3 ubiquitin ligase complexes > F-BOX substrate adaptor activities

Genes assigned to this bin (3):
- Oeu023749.1
- Oeu050024.1
- Oeu012132.1
